A KEGG organism pathway
Organism: Prunus avium (sweet cherry) (Eukaryotes > Plants > Eudicots > Rose family)
Projected from a reference pathway through KEGG orthologs, so not all of it need apply to this organism.

## Reaction sequence 1
Step 1: Naringenin => Dihydrokaempferol. Naringenin + 2-Oxoglutarate + Oxygen <=> Dihydrokaempferol + Succinate + CO2 (R02444, EC 1.14.11.9). Catalysed by naringenin 3-dioxygenase: F3H (110758277).
Step 2: Dihydrokaempferol => cis-3,4-Leucopelargonidin. cis-3,4-Leucopelargonidin + NADP+ <=> Dihydrokaempferol + NADPH + H+ (R03123, EC 1.1.1.219). Catalysed by bifunctional dihydroflavonol 4-reductase/flavanone 4-reductase: DFR (110771557).
Step 3: cis-3,4-Leucopelargonidin => Pelargonidin. cis-3,4-Leucopelargonidin + 2-Oxoglutarate + Oxygen <=> Pelargonidin + Succinate + CO2 + 2 H2O (R04276, EC 1.14.20.4). Catalysed by anthocyanidin synthase: LDOX (110747768).

## Reaction sequence 2
Step 1: p-Coumaroyl-CoA => Isoliquiritigenin. p-Coumaroyl-CoA + 3 Malonyl-CoA + NADPH + H+ <=> Isoliquiritigenin + 4 CoA + 3 CO2 + NADP+ + H2O (R06568, EC 2.3.1.170). Catalysed by chalcone synthase: 110747066, 110758924.
Step 2: Isoliquiritigenin <=> Liquiritigenin (R06556, EC 5.5.1.6). Catalysed by chalcone isomerase: CHIL (110745765), 110756675.

## Further reactions
Naringenin => Eriodictyol. Naringenin + [Reduced NADPH---hemoprotein reductase] + Oxygen <=> Eriodictyol + [Oxidized NADPH---hemoprotein reductase] + H2O (R02442, EC 1.14.14.82). Catalysed by flavonoid 3'-monooxygenase: TT7 (110753332), 110762285.
Eriodictyol => Taxifolin. Eriodictyol + 2-Oxoglutarate + Oxygen <=> Taxifolin + Succinate + CO2 (R03640, EC 1.14.11.9). Catalysed by naringenin 3-dioxygenase: F3H.
Taxifolin => Quercetin. Taxifolin + 2-Oxoglutarate + Oxygen <=> Quercetin + Succinate + CO2 + H2O (R02160, EC 1.14.20.6). Catalysed by flavonol synthase: 110753589, 110753698, 110754141.
Taxifolin => Leucocyanidin. Leucocyanidin + NADP+ <=> Taxifolin + NADPH + H+ (R03636, EC 1.1.1.219). Catalysed by bifunctional dihydroflavonol 4-reductase/flavanone 4-reductase: DFR.
Leucocyanidin => Cyanidin. Cyanidin + Succinate + CO2 + 2 H2O <=> Leucocyanidin + 2-Oxoglutarate + Oxygen + H+ (R05036, EC 1.14.20.4). Catalysed by anthocyanidin synthase: LDOX.
Cyanidin => (-)-Epicatechin. (-)-Epicatechin + 2 NADP+ <=> Cyanidin + 2 NADPH + H+ (R06542, EC 1.3.1.77). Catalysed by anthocyanidin reductase: BAN (110768767).
Leucocyanidin => Taxifolin. Leucocyanidin + 2-Oxoglutarate + Oxygen <=> Taxifolin + Succinate + CO2 + H2O (R05723, EC 1.14.20.4). Catalysed by anthocyanidin synthase: LDOX.
Dihydromyricetin => Leucodelphinidin. Leucodelphinidin + NADP+ <=> Dihydromyricetin + NADPH + H+ (R05038, EC 1.1.1.219). Catalysed by bifunctional dihydroflavonol 4-reductase/flavanone 4-reductase: DFR.
Leucodelphinidin => Delphinidin. Delphinidin + Succinate + CO2 + 2 H2O <=> Leucodelphinidin + 2-Oxoglutarate + Oxygen + H+ (R05037, EC 1.14.20.4). Catalysed by anthocyanidin synthase: LDOX.
Delphinidin => (-)-Epigallocatechin. (-)-Epigallocatechin + 2 NADP+ <=> Delphinidin + 2 NADPH + H+ (R06543, EC 1.3.1.77). Catalysed by anthocyanidin reductase: BAN.
Leucodelphinidin => (+)-Gallocatechin. Leucodelphinidin + NADPH + H+ <=> (+)-Gallocatechin + NADP+ + H2O (R06533, EC 1.17.1.3). Catalysed by leucoanthocyanidin reductase: 110744276, 110754077.
Dihydromyricetin => Myricetin. Dihydromyricetin + 2-Oxoglutarate + Oxygen <=> Myricetin + Succinate + CO2 + H2O (R06539, EC 1.14.20.6). Catalysed by flavonol synthase: 110753589, 110753698, 110754141.
Leucocyanidin => (+)-Catechin. Leucocyanidin + NADPH + H+ <=> (+)-Catechin + NADP+ + H2O (R06532, EC 1.17.1.3). Catalysed by leucoanthocyanidin reductase: 110744276, 110754077.
Eriodictyol => Luteoforol. Luteoforol + NADP+ <=> Eriodictyol + NADPH + H+ (R04901, EC 1.1.1.234). Catalysed by bifunctional dihydroflavonol 4-reductase/flavanone 4-reductase: DFR.
Pentahydroxyflavanone => Dihydromyricetin. Pentahydroxyflavanone + 2-Oxoglutarate + Oxygen <=> Dihydromyricetin + Succinate + CO2 (R05039, EC 1.14.11.9). Catalysed by naringenin 3-dioxygenase: F3H.
Apigenin => Luteolin. Apigenin + [Reduced NADPH---hemoprotein reductase] + Oxygen <=> Luteolin + [Oxidized NADPH---hemoprotein reductase] + H2O (R06537, EC 1.14.14.82). Catalysed by flavonoid 3'-monooxygenase: TT7, 110762285.
Naringenin => Apiforol. Naringenin + NADPH + H+ <=> Apiforol + NADP+ (R06610, EC 1.1.1.234). Catalysed by bifunctional dihydroflavonol 4-reductase/flavanone 4-reductase: DFR.
Dihydrokaempferol => Taxifolin. Dihydrokaempferol + [Reduced NADPH---hemoprotein reductase] + Oxygen <=> Taxifolin + [Oxidized NADPH---hemoprotein reductase] + H2O (R03124, EC 1.14.14.82). Catalysed by flavonoid 3'-monooxygenase: TT7, 110762285.
Dihydrokaempferol => Kaempferol. Dihydrokaempferol + 2-Oxoglutarate + Oxygen <=> Kaempferol + Succinate + CO2 + H2O (R03126, EC 1.14.20.6). Catalysed by flavonol synthase: 110753589, 110753698, 110754141.
Kaempferol => Quercetin. Kaempferol + [Reduced NADPH---hemoprotein reductase] + Oxygen <=> Quercetin + [Oxidized NADPH---hemoprotein reductase] + H2O (R06538, EC 1.14.14.82). Catalysed by flavonoid 3'-monooxygenase: TT7, 110762285.
cis-3,4-Leucopelargonidin => Dihydrokaempferol. cis-3,4-Leucopelargonidin + 2-Oxoglutarate + Oxygen <=> Dihydrokaempferol + Succinate + CO2 + H2O (R06540, EC 1.14.20.4). Catalysed by anthocyanidin synthase: LDOX.
cis-3,4-Leucopelargonidin => Afzelechin. cis-3,4-Leucopelargonidin + NADPH + H+ <=> Afzelechin + NADP+ + H2O (R06615, EC 1.17.1.3). Catalysed by leucoanthocyanidin reductase: 110744276, 110754077.
Pelargonidin => (-)-Epiafzelechin. (-)-Epiafzelechin + 2 NADP+ <=> Pelargonidin + 2 NADPH + H+ (R06541, EC 1.3.1.77). Catalysed by anthocyanidin reductase: BAN.
p-Coumaroyl-CoA => Naringenin chalcone. p-Coumaroyl-CoA + 3 Malonyl-CoA <=> Naringenin chalcone + 4 CoA + 3 CO2 (R01613, EC 2.3.1.74). Catalysed by chalcone synthase: 110747066, 110758924.
Naringenin chalcone => Naringenin. Naringenin <=> Naringenin chalcone (R02446, EC 5.5.1.6). Catalysed by chalcone isomerase: CHIL, 110756675.
p-Coumaroyl-CoA => 4-Coumaroylshikimate. p-Coumaroyl-CoA + Shikimate <=> CoA + 4-Coumaroylshikimate (R02416, EC 2.3.1.133). Catalysed by shikimate O-hydroxycinnamoyltransferase: 110744254, 110745422, 110746749, 110751652, 110758320, 110758330, 110758413, 110759378, 110759379, 110763399, 110763921, 110773710, 110773711, 110774307, 110774309, 110774314.
4-Coumaroylshikimate => 5-O-Caffeoylshikimic acid. 4-Coumaroylshikimate + [Reduced NADPH---hemoprotein reductase] + Oxygen <=> 5-O-Caffeoylshikimic acid + [Oxidized NADPH---hemoprotein reductase] + H2O (R06582, EC 1.14.14.96). Catalysed by 5-O-(4-coumaroyl)-D-quinate 3'-monooxygenase: 110765625, 110765626, 110765627, 110765628, 110771536.
5-O-Caffeoylshikimic acid => Caffeoyl-CoA. 5-O-Caffeoylshikimic acid + CoA <=> Caffeoyl-CoA + Shikimate (R07433, EC 2.3.1.133). Catalysed by shikimate O-hydroxycinnamoyltransferase: 110744254, 110745422, 110746749, 110751652, 110758320, 110758330, 110758413, 110759378, 110759379, 110763399, 110763921, 110773710, 110773711, 110774307, 110774309, 110774314.
Caffeoyl-CoA => Feruloyl-CoA. S-Adenosyl-L-methionine + Caffeoyl-CoA <=> S-Adenosyl-L-homocysteine + Feruloyl-CoA (R01942, EC 2.1.1.104). Catalysed by caffeoyl-CoA O-methyltransferase: 110750978, 110751137, 110756050, 110756051, 110770610.
Feruloyl-CoA => Homoeriodictyol chalcone. Feruloyl-CoA + 3 Malonyl-CoA <=> Homoeriodictyol chalcone + 4 CoA + 3 CO2 (R07989, EC 2.3.1.74). Catalysed by chalcone synthase: 110747066, 110758924.
Caffeoyl-CoA => Eriodictyol chalcone. Caffeoyl-CoA + 3 Malonyl-CoA <=> Eriodictyol chalcone + 4 CoA + 3 CO2 (R07988, EC 2.3.1.74). Catalysed by chalcone synthase: 110747066, 110758924.
p-Coumaroyl-CoA => p-Coumaroyl quinic acid. p-Coumaroyl-CoA + Quinate <=> CoA + p-Coumaroyl quinic acid (R07432, EC 2.3.1.133). Catalysed by shikimate O-hydroxycinnamoyltransferase: 110744254, 110745422, 110746749, 110751652, 110758320, 110758330, 110758413, 110759378, 110759379, 110763399, 110763921, 110773710, 110773711, 110774307, 110774309, 110774314.
p-Coumaroyl quinic acid => Chlorogenate. p-Coumaroyl quinic acid + [Reduced NADPH---hemoprotein reductase] + Oxygen <=> Chlorogenate + [Oxidized NADPH---hemoprotein reductase] + H2O (R04342, EC 1.14.14.96). Catalysed by 5-O-(4-coumaroyl)-D-quinate 3'-monooxygenase: 110765625, 110765626, 110765627, 110765628, 110771536.
Chlorogenate => Caffeoyl-CoA. Caffeoyl-CoA + Quinate <=> CoA + Chlorogenate (R01945, EC 2.3.1.133). Catalysed by shikimate O-hydroxycinnamoyltransferase: 110744254, 110745422, 110746749, 110751652, 110758320, 110758330, 110758413, 110759378, 110759379, 110763399, 110763921, 110773710, 110773711, 110774307, 110774309, 110774314.
Dihydro-4-coumaroyl-CoA => Phloretin. Dihydro-4-coumaroyl-CoA + 3 Malonyl-CoA <=> Phloretin + 4 CoA + 3 CO2 (R12117, EC 2.3.1.74). Catalysed by chalcone synthase: 110747066, 110758924.
Phloretin => Phlorizin. UDP-glucose + Phloretin <=> UDP + Phlorizin (R12088, EC 2.4.1.357). Catalysed by phlorizin synthase: 110755978, 110759101, 110767050, 110767051, 110767054, 110767066, 110772231.
Butein <=> Butin (R07995, EC 5.5.1.6). Catalysed by chalcone isomerase: CHIL, 110756675.
Butin => Fustin. Butin + 2-Oxoglutarate + Oxygen <=> Fustin + Succinate + CO2 (R07997, EC 1.14.11.9). Catalysed by naringenin 3-dioxygenase: F3H.
Fustin => Fisetinidol-4beta-ol. Fisetinidol-4beta-ol + NADP+ <=> Fustin + NADPH + H+ (R07999, EC 1.1.1.219). Catalysed by bifunctional dihydroflavonol 4-reductase/flavanone 4-reductase: DFR.
Liquiritigenin => Garbanzol. Liquiritigenin + 2-Oxoglutarate + Oxygen <=> Garbanzol + Succinate + CO2 (R07996, EC 1.14.11.9). Catalysed by naringenin 3-dioxygenase: F3H.
Garbanzol => 5-Deoxyleucopelargonidin. 5-Deoxyleucopelargonidin + NADP+ <=> Garbanzol + NADPH + H+ (R07998, EC 1.1.1.219). Catalysed by bifunctional dihydroflavonol 4-reductase/flavanone 4-reductase: DFR.
Garbanzol => Fustin. Garbanzol + [Reduced NADPH---hemoprotein reductase] + Oxygen <=> Fustin + [Oxidized NADPH---hemoprotein reductase] + H2O (R08032, EC 1.14.14.82). Catalysed by flavonoid 3'-monooxygenase: TT7, 110762285.
Liquiritigenin => Butin. Liquiritigenin + [Reduced NADPH---hemoprotein reductase] + Oxygen <=> Butin + [Oxidized NADPH---hemoprotein reductase] + H2O (R08002, EC 1.14.14.82). Catalysed by flavonoid 3'-monooxygenase: TT7, 110762285.
Cinnamoyl-CoA => Pinocembrin chalcone. Cinnamoyl-CoA + 3 Malonyl-CoA <=> Pinocembrin chalcone + 4 CoA + 3 CO2 (R07987, EC 2.3.1.74). Catalysed by chalcone synthase: 110747066, 110758924.
Pinocembrin chalcone <=> Pinocembrin (R07990, EC 5.5.1.6). Catalysed by chalcone isomerase: CHIL, 110756675.
Pinocembrin => Pinobanksin. Pinocembrin + 2-Oxoglutarate + Oxygen <=> Pinobanksin + Succinate + CO2 (R07993, EC 1.14.11.9). Catalysed by naringenin 3-dioxygenase: F3H.
Pinobanksin => Galangin. Pinobanksin + 2-Oxoglutarate + Oxygen <=> Galangin + Succinate + CO2 + H2O (R08082, EC 1.14.20.6). Catalysed by flavonol synthase: 110753589, 110753698, 110754141.
Cinnamoyl-CoA => p-Coumaroyl-CoA. Cinnamoyl-CoA + [Reduced NADPH---hemoprotein reductase] + Oxygen <=> p-Coumaroyl-CoA + [Oxidized NADPH---hemoprotein reductase] + H2O (R08815, EC 1.14.14.91). Catalysed by trans-cinnamate 4-monooxygenase: C4H (110750787), 110766184.

Name of this pathway: Flavonoid biosynthesis - Prunus avium (sweet cherry)
KEGG pathway pavi00941
Class: Metabolism > Biosynthesis of other secondary metabolites

## Modules complete in this genome
Flavanone biosynthesis, phenylalanine => naringenin (M00137)
Flavonoid biosynthesis, naringenin => pelargonidin (M00138)
